A KEGG organism pathway
Organism: Ochotona curzoniae (black-lipped pika) (Eukaryotes > Animals > Mammals > Lagomorpha)
Derived from the reference map by orthology, which does not show that the pathway is active here.

Interactions and regulation (reference wiring, genes placed by orthology):
- Key: -> activation, -| inhibition, => induced expression, =| repressed expression, --- binding, -+- dissociation, ..> indirect effect, -/- lost interaction, ... state change.
- NCBP1 --- NCBP2; UPF1
- NUDT21 --- CPSF6/CPSF7
- CLP1 --- PCF11
- the complex of FIP1L1 + CPSF3 + CPSF2 + CPSF1 + CPSF4/CPSF4L --- the complex of WDR33 + WDR82 + PPP1CA/PPP1CC/PPP1CB + SSU72/121169027 [SSU72]/121171261 [SSU72]
- NXF1 group (NXF1, NXF5, 121169072 [NXF], 121169073 [NXF], 121169076 [NXF], 121169077 [NXF]) --- NXT1/NXT2/121146263 [NXT1_2]
- SYMPK/121153553 [SYMPK] --- the complex of CSTF1 + CSTF2T/CSTF2 + CSTF3
- DAZAP1/MSI2/MSI1 --- PABPC4L group (PABPC4L, PABPC1, PABPC4, PABPC1L, PABPC1L2B, PABPC5, 121149030 [PABPC], 121169318 [PABPC])
- ETF1/121149257 [ETF1] --- the complex of UPF1 + UPF2 + UPF3A/UPF3B
- the complex of UPF1 + UPF2 + UPF3A/UPF3B --- GSPT1/GSPT2
- GSPT1/GSPT2 --- PABPC4L group
- SMG1 --- PPP2CA group (PPP2CA, PPP2CB, PPP2R1B, PPP2R1A, PPP2R2C, PPP2R2A, PPP2R2B, PPP2R3C, PPP2R3A, PPP2R5B, PPP2R5C, PPP2R5E, PPP2R5D, PPP2R5A, 121166478 [PPP2R3], 121168551 [PPP2R3]); SMG7
- SMG1 -> UPF1 (phosphorylation, binding/association)
- SMG7 --- SMG5/121155944 [SMG5]; UPF1
- SMG5/121155944 [SMG5] --- UPF1
- PPP2CA group --- SMG5/121155944 [SMG5]; SMG6
- SMG6 --- UPF1
- HBS1L/121146168 [HBS1] --- PELO

Genes:
- RNMT (121165861): (RefSeq) mRNA cap guanine-N7 methyltransferase isoform X1 [K00565; EC 2.1.1.56]
- 121149257: eukaryotic peptide chain release factor subunit 1-like [K03265]
- ETF1 (121155167): (RefSeq) eukaryotic peptide chain release factor subunit 1 isoform X1 [K03265]
- GSPT1 (121151663): (RefSeq) eukaryotic peptide chain release factor GTP-binding subunit ERF3A isoform X1 [K03267]
- GSPT2 (121170391): (RefSeq) eukaryotic peptide chain release factor GTP-binding subunit ERF3B [K03267]
- PPP2R1B (121154103): (RefSeq) serine/threonine-protein phosphatase 2A 65 kDa regulatory subunit A beta isoform isoform X1 [K03456]
- PPP2R1A (121154920): (RefSeq) serine/threonine-protein phosphatase 2A 65 kDa regulatory subunit A alpha isoform [K03456]
- PPP2R2C (121146483): (RefSeq) protein phosphatase 2, regulatory subunit B, gamma isoform X1 [K04354]
- PPP2R2A (121146670): (RefSeq) serine/threonine-protein phosphatase 2A 55 kDa regulatory subunit B alpha isoform isoform X1 [K04354]
- PPP2R2B (121168142): (RefSeq) serine/threonine-protein phosphatase 2A 55 kDa regulatory subunit B beta isoform isoform X1 [K04354]
- PPP2CA (121150686): (RefSeq) serine/threonine-protein phosphatase 2A catalytic subunit alpha isoform [K04382; EC 3.1.3.16]
- PPP2CB (121165550): (RefSeq) serine/threonine-protein phosphatase 2A catalytic subunit beta isoform [K04382; EC 3.1.3.16]
- 121153553: symplekin [K06100]
- SYMPK (121166921): (RefSeq) symplekin [K06100]
- PPP1CA (121150085): (RefSeq) serine/threonine-protein phosphatase PP1-alpha catalytic subunit isoform X1 [K06269; EC 3.1.3.16]
- PPP1CC (121160876): (RefSeq) serine/threonine-protein phosphatase PP1-gamma catalytic subunit [K06269; EC 3.1.3.16]
- PPP1CB (121164777): (RefSeq) serine/threonine-protein phosphatase PP1-beta catalytic subunit isoform X1 [K06269; EC 3.1.3.16]
- PELO (121154521): (RefSeq) protein pelota homolog [K06965]
- SMG1 (121151646): (RefSeq) serine/threonine-protein kinase SMG1 isoform X1 [K08873; EC 2.7.11.1]
- SMG6 (121170350): (RefSeq) telomerase-binding protein EST1A isoform X1 [K11124; EC 3.1.-.-]
- 121155944: protein SMG5-like [K11125]
- SMG5 (121168299): (RefSeq) protein SMG5 isoform X1 [K11125]
- PPP2R3C (121148875): (RefSeq) serine/threonine-protein phosphatase 2A regulatory subunit B'' subunit gamma [K11583]
- 121166478: serine/threonine-protein phosphatase 2A regulatory subunit B'' subunit beta-like isoform X1 [K11583]
- 121168551: serine/threonine-protein phosphatase 2A regulatory subunit B'' subunit beta-like isoform X1 [K11583]
- PPP2R3A (121172546): (RefSeq) serine/threonine-protein phosphatase 2A regulatory subunit B'' subunit alpha isoform X1 [K11583]
- PPP2R5B (121150070): (RefSeq) serine/threonine-protein phosphatase 2A 56 kDa regulatory subunit beta isoform [K11584]
- PPP2R5C (121152853): (RefSeq) serine/threonine-protein phosphatase 2A 56 kDa regulatory subunit gamma isoform isoform X1 [K11584]
- PPP2R5E (121153052): (RefSeq) serine/threonine-protein phosphatase 2A 56 kDa regulatory subunit epsilon isoform isoform X1 [K11584]
- PPP2R5D (121158586): (RefSeq) serine/threonine-protein phosphatase 2A 56 kDa regulatory subunit delta isoform isoform X1 [K11584]
- PPP2R5A (121160029): (RefSeq) serine/threonine-protein phosphatase 2A 56 kDa regulatory subunit alpha isoform [K11584]
- DDX39B (121161950): spliceosome RNA helicase DDX39B [K12812; EC 5.6.2.7]
- 121166817: spliceosome RNA helicase DDX39B [K12812; EC 5.6.2.7]
- ACIN1 (121149352): apoptotic chromatin condensation inducer in the nucleus isoform X1 [K12875]
- RBM8A (121168662): RNA-binding protein 8A isoform X1 [K12876]
- 121148110: protein mago nashi homolog [K12877]
- MAGOH (121155270): protein mago nashi homolog [K12877]
- ALYREF (121162450): THO complex subunit 4 [K12881]
- NCBP1 (121172528): nuclear cap-binding protein subunit 1 isoform X1 [K12882]
- NCBP2 (121171273): nuclear cap-binding protein subunit 2 isoform X1 [K12883]
- EIF4A3 (121162642): eukaryotic initiation factor 4A-III [K13025; EC 5.6.2.7]
- FUS (121151509): RNA-binding protein FUS [K13098]
- PNN (121148672): pinin [K13114]
- PABPC4L (121147404): (RefSeq) polyadenylate-binding protein 4-like [K13126]
- 121149030: polyadenylate-binding protein 1-like [K13126]
- PABPC1 (121151321): (RefSeq) polyadenylate-binding protein 1 isoform X1 [K13126]
- PABPC4 (121152277): (RefSeq) polyadenylate-binding protein 4 isoform X1 [K13126]
- PABPC1L (121157083): (RefSeq) polyadenylate-binding protein 1-like [K13126]
- PABPC1L2B (121169163): (RefSeq) polyadenylate-binding protein 1-like 2 [K13126]
- 121169318: polyadenylate-binding protein 1-like 2 [K13126]
- PABPC5 (121169326): (RefSeq) polyadenylate-binding protein 5 [K13126]
- SRRM1 (121156042): serine/arginine repetitive matrix protein 1 isoform X1 [K13171]
- RNGTT (121158755): (RefSeq) mRNA-capping enzyme isoform X1 [K13917; EC 2.7.7.50, 3.6.1.74]
- NXF1 (121157611): nuclear RNA export factor 1 [K14284]
- 121169072: nuclear RNA export factor 2-like [K14284]
- 121169073: nuclear RNA export factor 1-like [K14284]
- 121169076: nuclear RNA export factor 2-like [K14284]
- 121169077: nuclear RNA export factor 2-like [K14284]
- NXF5 (121169082): nuclear RNA export factor 5 [K14284]
- 121146263: NTF2-related export protein 2-like [K14285]
- NXT1 (121157471): NTF2-related export protein 1 [K14285]
- NXT2 (121169388): NTF2-related export protein 2 isoform X1 [K14285]
- PYM1 (121159025): partner of Y14 and mago isoform X1 [K14294]
- CASC3 (121169814): protein CASC3 [K14323]
- SAP18 (121161754): histone deacetylase complex subunit SAP18 [K14324]
- 121151759: RNA-binding protein with serine-rich domain 1 isoform X1 [K14325]
- 121167859: RNA-binding protein with serine-rich domain 1 isoform X1 [K14325]
- UPF1 (121160510): regulator of nonsense transcripts 1 isoform X1 [K14326; EC 5.6.2.5, 5.6.2.3]
- UPF2 (121148125): regulator of nonsense transcripts 2 isoform X1 [K14327]
- UPF3A (121163557): regulator of nonsense transcripts 3A isoform X1 [K14328]
- UPF3B (121169189): regulator of nonsense transcripts 3B isoform X1 [K14328]
- PAPOLA (121152870): (RefSeq) poly(A) polymerase alpha isoform X1 [K14376; EC 2.7.7.19]
- PAPOLB (121162801): (RefSeq) poly(A) polymerase beta [K14376; EC 2.7.7.19]
- PAPOLG (121165019): (RefSeq) poly(A) polymerase gamma [K14376; EC 2.7.7.19]
- 121148685: polyadenylate-binding protein 2 [K14396]
- PABPN1L (121157834): (RefSeq) embryonic polyadenylate-binding protein 2 [K14396]
- NUDT21 (121158073): (RefSeq) cleavage and polyadenylation specificity factor subunit 5 [K14397]
- CPSF6 (121157595): (RefSeq) cleavage and polyadenylation specificity factor subunit 6 isoform X1 [K14398]
- CPSF7 (121157660): (RefSeq) cleavage and polyadenylation specificity factor subunit 7 isoform X1 [K14398]
- CLP1 (121172331): (RefSeq) polyribonucleotide 5'-hydroxyl-kinase Clp1 [K14399; EC 2.7.1.78]
- PCF11 (121145482): (RefSeq) pre-mRNA cleavage complex 2 protein Pcf11 isoform X1 [K14400]
- CPSF1 (121163891): (RefSeq) cleavage and polyadenylation specificity factor subunit 1 isoform X1 [K14401]
- CPSF2 (121152895): (RefSeq) cleavage and polyadenylation specificity factor subunit 2 [K14402]
- CPSF3 (121164672): (RefSeq) cleavage and polyadenylation specificity factor subunit 3 isoform X1 [K14403; EC 3.1.27.-]
- CPSF4 (121156604): (RefSeq) cleavage and polyadenylation specificity factor subunit 4 isoform X1 [K14404]
- CPSF4L (121162423): (RefSeq) putative cleavage and polyadenylation specificity factor subunit 4-like protein [K14404]
- FIP1L1 (121147005): (RefSeq) pre-mRNA 3'-end-processing factor FIP1 isoform X1 [K14405]
- CSTF1 (121157246): (RefSeq) cleavage stimulation factor subunit 1 [K14406]
- CSTF2T (121153327): (RefSeq) cleavage stimulation factor subunit 2 tau variant isoform X1 [K14407]
- CSTF2 (121169196): (RefSeq) cleavage stimulation factor subunit 2 isoform X1 [K14407]
- CSTF3 (121156405): (RefSeq) cleavage stimulation factor subunit 3 [K14408]
- SMG7 (121159898): (RefSeq) protein SMG7 isoform X1 [K14409]
- DAZAP1 (121163213): (RefSeq) DAZ-associated protein 1 isoform X1 [K14411]
- MSI2 (121170109): (RefSeq) RNA-binding protein Musashi homolog 2 isoform X1 [K14411]
- MSI1 (121171973): (RefSeq) RNA-binding protein Musashi homolog 1 isoform X1 [K14411]
- 121146168: uncharacterized protein LOC121146168 [K14416]
- HBS1L (121146169): (RefSeq) HBS1-like protein [K14416]
- WDR82 (121165757): (RefSeq) WD repeat-containing protein 82 [K14962]
- WDR33 (121150349): (RefSeq) pre-mRNA 3' end processing protein WDR33 isoform X1 [K15542]
- SSU72 (121161419): (RefSeq) RNA polymerase II subunit A C-terminal domain phosphatase SSU72 [K15544; EC 3.1.3.16]
- 121169027: RNA polymerase II subunit A C-terminal domain phosphatase SSU72-like [K15544; EC 3.1.3.16]
- 121171261: RNA polymerase II subunit A C-terminal domain phosphatase SSU72-like [K15544; EC 3.1.3.16]
- 121157924: ATP-dependent RNA helicase DDX19B isoform X1 [K18655; EC 5.6.2.7]
- 121157925: ATP-dependent RNA helicase DDX19A isoform X1 [K18655; EC 5.6.2.7]
- GLE1 (121144667): nucleoporin GLE1 isoform X1 [K18723]
- TARDBP (121161489): TAR DNA-binding protein 43 [K23600]

Name of this pathway: mRNA surveillance pathway - Ochotona curzoniae (black-lipped pika)
KEGG pathway ocz03015
Class: Genetic Information Processing > Translation

The mRNA surveillance pathway is a quality control mechanism that detects and degrades abnormal mRNAs. These pathways include nonsense-mediated mRNA decay (NMD), nonstop mRNA decay (NSD), and no-go decay (NGD). NMD is a mechanism that eliminates mRNAs containing premature translation-termination codons (PTCs). In vertebrates, PTCs trigger efficient NMD when located upstream of an exon junction complex (EJC). Upf3, together with Upf1 and Upf2, may signal the presence of the PTC to the 5'end of the transcript, resulting in decapping and rapid exonucleolytic digestion of the mRNA. In the NSD pathway, which targets mRNAs lacking termination codons, the ribosome is believed to translate through the 3' untranslated region and stall at the end of the poly(A) tail. NSD involves an eRF3-like protein, Ski7p, which is hypothesized to bind the empty A site of the ribosome and recruit the exosome to degrade the mRNA from the 3' end. NGD targets mRNAs with stalls in translation elongation for endonucleolytic cleavage in a process involving the Dom34 and Hbs1 proteins.
